MapMan bin: Lipid metabolism > sphingolipid metabolism > complex sphingolipid biosynthesis > glycosylinositol phosphorylceramide (GIPC) biosynthesis > GIPC N-acetylglucosamine transferase (GINT1)
Species: Solanum lycopersicum
Database: MapMan bin assignment (MapMan store resource 539)
Identifier: 5.4.3.3.4
Parent bin: Lipid metabolism > sphingolipid metabolism > complex sphingolipid biosynthesis > glycosylinositol phosphorylceramide (GIPC) biosynthesis

Genes assigned to this bin (2):
- LOC101257919 (glucosamine inositolphosphorylceramide transferase 1)
- LOC101266420 (glucosamine inositolphosphorylceramide transferase 1-like)
